Prephenate biosynthesis in Siphonobacter curvatus

Class: Metabolic intermediate biosynthesis. Proteins placed by automatic annotation (unreviewed entries).

Sub-pathway: prephenate from chorismate
Step 1 of 1: chorismate mutase (EC 5.4.99.5); prephenate dehydratase (EC 4.2.1.51). Genes: pheA (C5O19_10775, A0A2S7IQS8)
  chorismate = prephenate [RHEA:13897]
  prephenate + H(+) = 3-phenylpyruvate + CO2 + H2O [RHEA:21648]
